Propanoyl-CoA degradation in Rhodobacter ferrooxidans

Class: Metabolic intermediate metabolism. Proteins placed by automatic annotation (unreviewed entries).

Sub-pathway: succinyl-CoA from propanoyl-CoA
Step 1 of 3: propionyl-CoA carboxylase (EC 6.4.1.3). Genes: Rsw2DRAFT_1888 (C8S1G0)
  propanoyl-CoA + hydrogencarbonate + ATP = (S)-methylmalonyl-CoA + ADP + phosphate + H(+) [RHEA:23720]
